Organism: Streptococcus pneumoniae TIGR4. Proteins placed by automatic annotation (unreviewed entries).

Member: ribitol-5-phosphate 2-dehydrogenase (NADP(+)) (EC 1.1.1.405). Genes: tarJ (SP_1270, A0A0H2UQB3)
  D-ribitol 5-phosphate + NADP(+) = D-ribulose 5-phosphate + NADPH + H(+) [RHEA:19921]

Pathway: poly(ribitol phosphate) teichoic acid biosynthesis (cell wall biogenesis) in Streptococcus pneumoniae TIGR4.
